Pathway: C5-Branched dibasic acid metabolism - Rothia aeria
KEGG pathway raj00660
Organism: Rothia aeria (Prokaryotes > Bacteria > Actinomycetota > Rothia)
Derived from the reference map by orthology, which does not show that the pathway is active here.
Class: Metabolism > Carbohydrate metabolism

## Isoleucine biosynthesis, pyruvate => 2-oxobutanoate (module M00535, partly present)
1) Pyruvate => (R)-2-Methylmalate. Reaction R07399. No gene is listed for this step.
2) (R)-2-Methylmalate <=> 2-Methylmaleate. (R)-2-Methylmalate <=> 2-Methylmaleate + H2O (R03896, EC 4.2.1.35). Catalysed by 3-isopropylmalate/(R)-2-methylmalate dehydratase large subunit: RA11412_2104; 3-isopropylmalate/(R)-2-methylmalate dehydratase small subunit: RA11412_2102.
3) 2-Methylmaleate <=> D-erythro-3-Methylmalate. 2-Methylmaleate + H2O <=> D-erythro-3-Methylmalate (R03898, EC 4.2.1.35). Catalysed by 3-isopropylmalate/(R)-2-methylmalate dehydratase large subunit: RA11412_2104; 3-isopropylmalate/(R)-2-methylmalate dehydratase small subunit: RA11412_2102.
4) D-erythro-3-Methylmalate <=> 2-Oxobutanoate. 2-Oxobutanoate + CO2 + NADH + H+ <=> D-erythro-3-Methylmalate + NAD+ (R00994, EC 1.1.1.85). Catalysed by 3-isopropylmalate dehydrogenase: RA11412_1549.

## Further reactions
- Pyruvate => (S)-2-Acetolactate. (S)-2-Acetolactate + CO2 <=> 2 Pyruvate (R00226, EC 2.2.1.6). Catalysed by acetolactate synthase I/II/III large subunit: RA11412_1530; acetolactate synthase I/III small subunit: RA11412_1531.
- (S)-2-Acetolactate => (R)-Acetoin. (S)-2-Acetolactate <=> (R)-Acetoin + CO2 (R02948, EC 4.1.1.5). Catalysed by acetolactate decarboxylase: RA11412_2249.
- Itaconate <=> Itaconyl-CoA. ATP + Itaconate + CoA <=> ADP + Orthophosphate + Itaconyl-CoA (R02404, EC 6.2.1.5). Catalysed by succinyl-CoA synthetase alpha subunit: RA11412_0106; succinyl-CoA synthetase beta subunit: RA11412_0107.
